Citric acid cycle in Brachyspira pilosicoli WesB
Subsystem of AGORA2 Brachyspira pilosicoli WesB, a genome-scale metabolic model of Brachyspira pilosicoli WesB, version 2.01. It holds 9 reactions and 10 genes.

reaction | equation | compartment | EC | gene rule | PMID
ACONTa: aconitase (half-reaction A, Citrate hydro-lyase) | Citrate ⇌ cis-Aconitate + H2O | cytosol | 4.2.1.3 | unknown gene and (WP_014933369.1 or WESB_RS08285) | -
ACONTb: aconitase (half-reaction B, Isocitrate hydro-lyase) | cis-Aconitate + H2O ⇌ Isocitrate | cytosol | 4.2.1.3 | unknown gene and (WESB_RS08285 or WP_014933369.1) | -
ICDHy: Isocitrate Dehydrogenase (NADP) | Isocitrate + NADP+ → 2-Oxoglutarate + CO2 + NADPH | cytosol | 1.1.1.42 | 1161918.5.1170_7.peg | -
FRD3: fumarate reductase | 2-Demethylmenaquinol 8 + Fumarate → 2-Demethylmenaquinone 8 + Succinate | cytosol | 1.3.99.1 | - | -
FRD7: fumarate reductase | Fumarate + Ubiquinol-8 → Ubiquinone-8 + Succinate | cytosol | 1.3.99.1 | - | -
FUM: Fumarase | Fumarate + H2O ⇌ L-malate | cytosol | 4.2.1.2 | 1161918.5.59.peg or 1161918.5.60.peg | -
OAASr: Oxaloacetate synthase, reversible | Citrate + CoA + H+ ⇌ Acetyl-CoA + H2O + Oxaloacetate | cytosol | 2.3.3.1, 2.3.3.3, 4.1.3.7 | 1161918.5.1169.peg | -
OAACLi: ITP oxaloacetate carboxy lyase adding ITP phosphoenolpyruvate forming, irreversible | ITP(3-) + Oxaloacetate → CO2 + IDP(3-) + Phosphoenolpyruvate | cytosol | - | WP_014932466.1 or WESB_RS02720 | -
OOR2: 2-oxoglutarate synthase (irreversible) | CO2 + Reduced ferredoxin + Succinyl-CoA → 2-Oxoglutarate + CoA + Oxidized ferredoxin + H+ | cytosol | - | 1161918.5.2226_14.peg or 1161918.5.2227_15.peg | -